One subsystem of AGORA2 Escherichia coli ERR2221250, a genome-scale metabolic model of Escherichia coli ERR2221250, version 2.01: 17 reactions and 26 genes.

reaction | equation | compartment | EC | gene rule | PMID
Formate Dehydrogenase | Formate + NAD+ → CO2 + NADH | cytosol | 1.2.1.2 | ERR2221250.contigs.RAST.CDS.1885 or (ERR2221250.contigs.RAST.CDS.1888 or ERR2221250.contigs.RAST.CDS.1887) or ERR2221250.contigs.RAST.CDS.1886 or ERR2221250.contigs.RAST.CDS.5119 or (ERR2221250.contigs.RAST.CDS.2143 or ERR2221250.contigs.RAST.CDS.2144) or ERR2221250.contigs.RAST.CDS.2141 or ERR2221250.contigs.RAST.CDS.2142 or ERR2221250.contigs.RAST.CDS.2146 | -
Glycolaldehyde dehydrogenase | glycolaldehyde + H2O + NAD+ ⇌ glycolate + 2 H+ + NADH | cytosol | 1.2.1.21 | ERR2221250.contigs.RAST.CDS.4256 | -
Glycolate oxidase | glycolate + O2 → glyoxylate + Hydrogen peroxide | cytosol | 1.1.3.15 | unknown gene and ERR2221250.contigs.RAST.CDS.4471 | -
glyoxalate carboligase | 2 glyoxylate + H+ → 2-Hydroxy-3-oxopropanoate + CO2 | cytosol | 4.1.1.47 | ERR2221250.contigs.RAST.CDS.876 | -
hydroxypyruvate isomerase | 3-hydroxypyruvate ⇌ 2-Hydroxy-3-oxopropanoate | cytosol | 5.3.1.22 | ERR2221250.contigs.RAST.CDS.1776 or ERR2221250.contigs.RAST.CDS.875 | -
tartronate semialdehyde reductase irreversible | 2-Hydroxy-3-oxopropanoate + H+ + NADH → D-glycerate + NAD+ | cytosol | - | ERR2221250.contigs.RAST.CDS.4637 or ERR2221250.contigs.RAST.CDS.874 | -
tartronate semialdehyde reductase, NADP | 2-Hydroxy-3-oxopropanoate + H+ + NADPH ⇌ D-glycerate + NADP+ | cytosol | 1.1.1.60 | ERR2221250.contigs.RAST.CDS.4637 or ERR2221250.contigs.RAST.CDS.874 | -
Glyoxylate synthase, reversible | CoA + H+ + L-malate ⇌ Acetyl-CoA + glyoxylate + H2O | cytosol | 2.3.3.9 | ERR2221250.contigs.RAST.CDS.3009 or ERR2221250.contigs.RAST.CDS.4467 | -
Glycolate oxidase | glycolate + Ubiquinone-8 → glyoxylate + Ubiquinol-8 | cytosol | 1.1.3.15 | ERR2221250.contigs.RAST.CDS.4469 and ERR2221250.contigs.RAST.CDS.4470 and ERR2221250.contigs.RAST.CDS.4471 | -
Glycolate oxidase | glycolate + Menaquinone 8 → glyoxylate + Menaquinol 8 | cytosol | 1.1.3.15 | ERR2221250.contigs.RAST.CDS.4469 and ERR2221250.contigs.RAST.CDS.4471 and ERR2221250.contigs.RAST.CDS.4470 | -
Glycolate oxidase | 2-Demethylmenaquinone 8 + glycolate → 2-Demethylmenaquinol 8 + glyoxylate | cytosol | 1.1.3.15 | ERR2221250.contigs.RAST.CDS.4471 and ERR2221250.contigs.RAST.CDS.4470 and ERR2221250.contigs.RAST.CDS.4469 | -
lacaldehyde reductase (S-propane-1,2-diol forming) | H+ + (S)-lactaldehyde + NADH ⇌ (S)-propane-1,2-diol + NAD+ | cytosol | 1.1.1.77 | ERR2221250.contigs.RAST.CDS.1845 | -
Phosphoglycolate Phosphatase | 2-phosphonatoglycolate(3-) + H2O → glycolate + phosphate | cytosol | 3.1.3.18 | ERR2221250.contigs.RAST.CDS.4784 | -
(R,R)-tartrate carboxy-lyase (D-glycerate-forming), irreversible | H+ + L-tartrate → CO2 + D-glycerate | cytosol | - | ERR2221250.contigs.RAST.CDS.1672 and ERR2221250.contigs.RAST.CDS.1672 | -
L(+)-tartrate dehydratase | L-tartrate → H2O + Oxaloacetate | cytosol | 4.2.1.32 | ERR2221250.contigs.RAST.CDS.4577 or ERR2221250.contigs.RAST.CDS.4576 | -
tartrate dehydrogenase | NAD+ + L-tartrate ⇌ H+ + NADH + Oxaloglycolate | cytosol | 1.1.1.93 | ERR2221250.contigs.RAST.CDS.1672 and ERR2221250.contigs.RAST.CDS.1672 | -
meso-Tartaric acid:NAD+ oxidoreductase | NAD+ + meso-Tartrate ⇌ H+ + NADH + Oxaloglycolate | cytosol | 1.1.1.93 | ERR2221250.contigs.RAST.CDS.1672 and ERR2221250.contigs.RAST.CDS.1672 | -

Subsystem: Glyoxylate and dicarboxylate metabolism